Pathway: Peptidoglycan biosynthesis - Xenorhabdus sp. TH1
KEGG pathway xet00550
Organism: Xenorhabdus sp. TH1 (Prokaryotes > Bacteria > Enterobacteria > Xenorhabdus)
Projected from a reference pathway through KEGG orthologs, so not all of it need apply to this organism.
Only part of this genome's gene assignments is listed here.
Class: Metabolism > Glycan biosynthesis and metabolism

Reactions:
- UDP-N-acetyl-alpha-D-glucosamine => UDP-N-acetyl-3-(1-carboxyvinyl)-D-glucosamine. Phosphoenolpyruvate + UDP-N-acetyl-alpha-D-glucosamine <=> UDP-N-acetyl-3-(1-carboxyvinyl)-D-glucosamine + Orthophosphate (R00660, EC 2.5.1.7). Catalysed by UDP-N-acetylglucosamine 1-carboxyvinyltransferase: murA (WDV74_01905).
- UDP-N-acetylmuramoyl-L-alanine => UDP-N-acetylmuramoyl-L-alanyl-D-glutamate. ATP + UDP-N-acetylmuramoyl-L-alanine + D-Glutamate <=> ADP + Orthophosphate + UDP-N-acetylmuramoyl-L-alanyl-D-glutamate (R02783, EC 6.3.2.9). Catalysed by UDP-N-acetylmuramoylalanine--D-glutamate ligase: murD (WDV74_03770).
- UDP-N-acetylmuramoyl-L-alanyl-gamma-D-glutamyl-L-lysine + D-Alanyl-D-alanine => UDPMurNAc(oyl-L-Ala-D-gamma-Glu-L-Lys-D-Ala-D-Ala). ATP + UDP-N-acetylmuramoyl-L-alanyl-gamma-D-glutamyl-L-lysine + D-Alanyl-D-alanine <=> ADP + Orthophosphate + UDPMurNAc(oyl-L-Ala-D-gamma-Glu-L-Lys-D-Ala-D-Ala) (R04573, EC 6.3.2.10). Catalysed by UDP-N-acetylmuramoyl-tripeptide--D-alanyl-D-alanine ligase: murF (WDV74_03760).
- UDPMurNAc(oyl-L-Ala-D-gamma-Glu-L-Lys-D-Ala-D-Ala) + di-trans,poly-cis-Undecaprenyl phosphate => MurAc(oyl-L-Ala-D-gamma-Glu-L-Lys-D-Ala-D-Ala)-diphospho-undecaprenol. UDPMurNAc(oyl-L-Ala-D-gamma-Glu-L-Lys-D-Ala-D-Ala) + di-trans,poly-cis-Undecaprenyl phosphate <=> UMP + MurAc(oyl-L-Ala-D-gamma-Glu-L-Lys-D-Ala-D-Ala)-diphospho-undecaprenol (R05629, EC 2.7.8.13). Catalysed by phospho-N-acetylmuramoyl-pentapeptide-transferase: mraY (WDV74_03765).
- MurAc(oyl-L-Ala-D-gamma-Glu-L-Lys-D-Ala-D-Ala)-diphospho-undecaprenol => Undecaprenyl-diphospho-N-acetylmuramoyl-(N-acetylglucosamine)-L-alanyl-gamma-D-glutamyl-L-lysyl-D-alanyl-D-alanine. MurAc(oyl-L-Ala-D-gamma-Glu-L-Lys-D-Ala-D-Ala)-diphospho-undecaprenol + UDP-N-acetyl-alpha-D-glucosamine <=> Undecaprenyl-diphospho-N-acetylmuramoyl-(N-acetylglucosamine)-L-alanyl-gamma-D-glutamyl-L-lysyl-D-alanyl-D-alanine + UDP (R05662, EC 2.4.1.227). Catalysed by UDP-N-acetylglucosamine--N-acetylmuramyl-(pentapeptide) pyrophosphoryl-undecaprenol N-acetylglucosamine transferase: murG (WDV74_03780).
- UDP-N-acetylmuramoyl-L-alanyl-D-glutamate => UDP-N-acetylmuramoyl-L-alanyl-gamma-D-glutamyl-meso-2,6-diaminopimelate. ATP + UDP-N-acetylmuramoyl-L-alanyl-D-glutamate + meso-2,6-Diaminoheptanedioate <=> ADP + Orthophosphate + UDP-N-acetylmuramoyl-L-alanyl-gamma-D-glutamyl-meso-2,6-diaminopimelate (R02788, EC 6.3.2.13). Catalysed by UDP-N-acetylmuramoyl-L-alanyl-D-glutamate--2,6-diaminopimelate ligase: murE (WDV74_03755).
- UDP-N-acetylmuramoyl-L-alanyl-gamma-D-glutamyl-meso-2,6-diaminopimelate + D-Alanyl-D-alanine => UDP-N-acetylmuramoyl-L-alanyl-D-glutamyl-6-carboxy-L-lysyl-D-alanyl-D-alanine. ATP + UDP-N-acetylmuramoyl-L-alanyl-gamma-D-glutamyl-meso-2,6-diaminopimelate + D-Alanyl-D-alanine <=> ADP + Orthophosphate + UDP-N-acetylmuramoyl-L-alanyl-D-glutamyl-6-carboxy-L-lysyl-D-alanyl-D-alanine (R04617, EC 6.3.2.10). Catalysed by UDP-N-acetylmuramoyl-tripeptide--D-alanyl-D-alanine ligase: murF.
- UDP-N-acetylmuramoyl-L-alanyl-D-glutamyl-6-carboxy-L-lysyl-D-alanyl-D-alanine + di-trans,poly-cis-Undecaprenyl phosphate => Undecaprenyl-diphospho-N-acetylmuramoyl-L-alanyl-D-glutamyl-meso-2,6-diaminopimeloyl-D-alanyl-D-alanine. UDP-N-acetylmuramoyl-L-alanyl-D-glutamyl-6-carboxy-L-lysyl-D-alanyl-D-alanine + di-trans,poly-cis-Undecaprenyl phosphate <=> UMP + Undecaprenyl-diphospho-N-acetylmuramoyl-L-alanyl-D-glutamyl-meso-2,6-diaminopimeloyl-D-alanyl-D-alanine (R05630, EC 2.7.8.13). Catalysed by phospho-N-acetylmuramoyl-pentapeptide-transferase: mraY.
- Undecaprenyl-diphospho-N-acetylmuramoyl-L-alanyl-D-glutamyl-meso-2,6-diaminopimeloyl-D-alanyl-D-alanine => Undecaprenyl-diphospho-N-acetylmuramoyl-(N-acetylglucosamine)-L-alanyl-D-glutamyl-meso-2,6-diaminopimeloyl-D-alanyl-D-alanine. Undecaprenyl-diphospho-N-acetylmuramoyl-L-alanyl-D-glutamyl-meso-2,6-diaminopimeloyl-D-alanyl-D-alanine + UDP-N-acetyl-alpha-D-glucosamine <=> Undecaprenyl-diphospho-N-acetylmuramoyl-(N-acetylglucosamine)-L-alanyl-D-glutamyl-meso-2,6-diaminopimeloyl-D-alanyl-D-alanine + UDP (R05032, EC 2.4.1.227). Catalysed by UDP-N-acetylglucosamine--N-acetylmuramyl-(pentapeptide) pyrophosphoryl-undecaprenol N-acetylglucosamine transferase: murG.
- D-Alanine <=> D-Alanyl-D-alanine. ATP + 2 D-Alanine <=> ADP + Orthophosphate + D-Alanyl-D-alanine (R01150, EC 6.3.2.4). Catalysed by D-alanine-D-alanine ligase: WDV74_03790.
- trans,trans-Farnesyl diphosphate => di-trans,poly-cis-Undecaprenyl diphosphate. trans,trans-Farnesyl diphosphate + 8 Isopentenyl diphosphate <=> di-trans,poly-cis-Undecaprenyl diphosphate + 8 Diphosphate (R06447, EC 2.5.1.31). Catalysed by undecaprenyl diphosphate synthase: uppS (WDV74_02740).
- di-trans,poly-cis-Undecaprenyl diphosphate => di-trans,poly-cis-Undecaprenyl phosphate. di-trans,poly-cis-Undecaprenyl diphosphate + H2O <=> di-trans,poly-cis-Undecaprenyl phosphate + Orthophosphate (R05627, EC 3.6.1.27). Catalysed by undecaprenyl-diphosphatase: ybjG (WDV74_10735).

Other genes on the map:
- WDV74_03750: peptidoglycan glycosyltransferase FtsI [K03587; EC 3.4.16.4]
- ftsW (WDV74_03775): peptidoglycan glycosyltransferase [K03588; EC 2.4.99.28]
- mtgA (WDV74_01975): peptidoglycan glycosyltransferase [K03814; EC 2.4.99.28]
- mrcB (WDV74_03465): penicillin-binding protein 1B [K05365; EC 2.4.99.28, 3.4.16.4]
- mrcA (WDV74_00260): penicillin-binding protein 1A [K05366; EC 2.4.99.28, 3.4.16.4]
- mrdA (WDV74_11555): penicillin-binding protein 2 [K05515; EC 3.4.16.4]
- mrdB (WDV74_11560): peptidoglycan glycosyltransferase [K05837; EC 2.4.99.28]
